Solute transport > carrier-mediated transport > APC superfamily > cation:chloride co-transporter (CCC)
Zostera marina, MapMan bin assignment (PLAZA 5.0)

Identifier: 24.2.3.9
Parent bin: Solute transport > carrier-mediated transport > APC superfamily

Genes assigned to this bin (2):
- Zosma02g24990
- Zosma03g22210
